Protein neddylation in Amblyomma cajennense

Class: Protein modification. Proteins placed by automatic annotation (unreviewed entries).

Other members. Genes: A0A023FLJ2
